Organism: Chryseobacterium piscium. Proteins placed by automatic annotation (unreviewed entries).

Sub-pathway: glutaryl-CoA from L-lysine
Step 6 of 6: dihydrolipoyllysine-residue succinyltransferase (EC 2.3.1.61). Genes: DRF62_09620 (A0A3D9BM71)
  N(6)-[(R)-dihydrolipoyl]-L-lysyl-[protein] + succinyl-CoA = N(6)-[(R)-S(8)-succinyldihydrolipoyl]-L-lysyl-[protein] + CoA [RHEA:15213]

Pathway: L-lysine degradation via saccharopine pathway (amino-acid degradation) in Chryseobacterium piscium.
